GDP-alpha-D-mannose biosynthesis in Heligmosomoides polygyrus

Class: Nucleotide-sugar biosynthesis. Proteins placed by automatic annotation (unreviewed entries).

Sub-pathway: alpha-D-mannose 1-phosphate from D-fructose 6-phosphate
Step 1 of 2: mannose-6-phosphate isomerase (EC 5.3.1.8). Genes: A0A183FQI6, A0A183GSX7
  D-mannose 6-phosphate = D-fructose 6-phosphate [RHEA:12356]
Step 2 of 2: phosphomannomutase (EC 5.4.2.8). Genes: A0A183F2X4
  alpha-D-mannose 1-phosphate = D-mannose 6-phosphate [RHEA:11140]

Not placed at a step:
Other members. Genes: A0A183FIR6
